One subsystem of Path2Models BMID000000141709, a genome-scale metabolic model of Brucella abortus (strain 2308): 6 reactions and 11 genes.
The model assigns no subsystems; reactions are grouped by the KEGG pathway of their KEGG reaction, so a group may be only a fragment of its pathway. Arrows are two-way because the pipeline did not curate directions.

- H(+) + 2-Hydroxy-6-keto-2,4-heptadienoate ⇌ 3-methylcatechol + dioxygen in the intracellular. 3-Methylcatechol:oxygen 2,3-oxidoreductase(decyclizing) (EC 1.13.11.-, 1.13.11.2), encoded by BAB2_1118. KEGG R04089.
- H(+) + NADH(2-) + dioxygen + p-cumate ⇌ cis-5,6-dihydroxy-4-isopropylcyclohexa-1,3-dienecarboxylate + NAD(+) in the intracellular. R05247 (EC 1.13.11.-, 1.14.12.-), encoded by BAB2_0511. KEGG R05247.
- H(+) + NADH(2-) + acetyl-CoA(4-) ⇌ CoA + acetaldehyde + NAD(+) in the intracellular. acetaldehyde:NAD+ oxidoreductase (CoA-acetylating) (EC 1.2.1.10), encoded by MetaCyc_GJOQ_2570_MONOMER or MetaCyc_GJOQ_3075_MONOMER or MetaCyc_GJOQ_3274_MONOMER or MetaCyc_GJOQ_3291_MONOMER or MetaCyc_GJOQ_3376_MONOMER or MetaCyc_GJOQ_1867_MONOMER or MetaCyc_GJOQ_2099_MONOMER. KEGG R00228.
- H(+) + 2-Hydroxy-5-methyl-cis,cis-muconic semialdehyde ⇌ dioxygen + 4-methylcatechol in the intracellular. 4-Methylcatechol:oxygen 2,3-oxidoreductase(decyclizing) (EC 1.13.11.2), encoded by BAB2_1118. KEGG R05295.
- 2-Hydroxy-cis-hex-2,4-dienoate + H2O ⇌ 4-hydroxy-2-oxohexanoate in the intracellular. R05297 (EC 4.2.1.132, 4.2.1.80), encoded by MetaCyc_GJOQ_3378_MONOMER. KEGG R05297, R05864.
- pyruvate + propanal ⇌ 4-hydroxy-2-oxohexanoate in the intracellular. R05298 (EC 4.1.3.-, 4.1.3.39), encoded by MetaCyc_GJOQ_710_MONOMER. KEGG R05298.

Genes: BAB2_0511, BAB2_1118, MetaCyc_GJOQ_2570_MONOMER, MetaCyc_GJOQ_3075_MONOMER, MetaCyc_GJOQ_3274_MONOMER, MetaCyc_GJOQ_3291_MONOMER, MetaCyc_GJOQ_3376_MONOMER, MetaCyc_GJOQ_1867_MONOMER, MetaCyc_GJOQ_2099_MONOMER, MetaCyc_GJOQ_3378_MONOMER, MetaCyc_GJOQ_710_MONOMER

Subsystem: Xylene degradation